L-proline degradation into L-glutamate in Nothobranchius furzeri

Class: Amino-acid degradation. Proteins placed by automatic annotation (unreviewed entries).

Sub-pathway: L-glutamate from L-proline
Step 2 of 2: L-glutamate gamma-semialdehyde dehydrogenase (EC 1.2.1.88). Genes: ALDH4A1 (A0A1A8VHY2)
  L-glutamate 5-semialdehyde + NAD(+) + H2O = L-glutamate + NADH + 2 H(+) [RHEA:30235]
